Chorismate biosynthesis in [Clostridium] polysaccharolyticum

Class: Metabolic intermediate biosynthesis. Proteins placed by automatic annotation (unreviewed entries).

Sub-pathway: chorismate from D-erythrose 4-phosphate and phosphoenolpyruvate
Step 1 of 7: 3-deoxy-7-phosphoheptulonate synthase (EC 2.5.1.54). Genes: SAMN04487772_10570 (A0A1I0AEB0)
  D-erythrose 4-phosphate + phosphoenolpyruvate + H2O = 7-phospho-2-dehydro-3-deoxy-D-arabino-heptonate + phosphate [RHEA:14717]
Step 2 of 7: 3-dehydroquinate synthase (EC 4.2.3.4). Genes: aroB (SAMN04487772_1189, A0A1I0E1J8)
  7-phospho-2-dehydro-3-deoxy-D-arabino-heptonate = 3-dehydroquinate + phosphate [RHEA:21968]
Step 3 of 7: 3-dehydroquinate dehydratase (EC 4.2.1.10). Genes: aroD (SAMN04487772_11255, A0A1I0D0C4)
  3-dehydroquinate = 3-dehydroshikimate + H2O [RHEA:21096]
Step 4 of 7: shikimate dehydrogenase (NADP(+)) (EC 1.1.1.25); quinate/shikimate dehydrogenase [NAD(P)(+)] (EC 1.1.1.282); quinate/shikimate dehydrogenase (NAD(+)) (EC 1.1.1.24). Genes: aroE (SAMN04487772_104180, A0A1H9ZZX0)
  shikimate + NADP(+) = 3-dehydroshikimate + NADPH + H(+) [RHEA:17737]
  L-quinate + NAD(+) = 3-dehydroquinate + NADH + H(+) [RHEA:22364]
  shikimate + NAD(+) = 3-dehydroshikimate + NADH + H(+) [RHEA:17741]
Step 5 of 7: shikimate kinase (EC 2.7.1.71). Genes: aroK (SAMN04487772_104176, A0A1H9ZYI1), aroK (SAMN04487772_12427, A0A1I0ETQ2)
  shikimate + ATP = 3-phosphoshikimate + ADP + H(+) [RHEA:13121]
Step 6 of 7: 3-phosphoshikimate 1-carboxyvinyltransferase (EC 2.5.1.19). Genes: aroA (SAMN04487772_10120, A0A1H9Y010)
  3-phosphoshikimate + phosphoenolpyruvate = 5-O-(1-carboxyvinyl)-3-phosphoshikimate + phosphate [RHEA:21256]
Step 7 of 7: chorismate synthase (EC 4.2.3.5). Genes: aroC (SAMN04487772_102118, A0A1H9YNG0)
  5-O-(1-carboxyvinyl)-3-phosphoshikimate = chorismate + phosphate [RHEA:21020]
